A KEGG organism pathway
Organism: Fenollaria massiliensis (Prokaryotes > Bacteria > Clostridia > Fenollaria)
Genes are placed on KEGG's reference pathway by orthology. The organism may not use every step.
Only part of this genome's gene assignments is listed here.

Genes
ligA (M1R53_05210): NAD-dependent DNA ligase LigA [K01972; EC 6.5.1.2]
dnaB (M1R53_02140): replicative DNA helicase [K02314; EC 5.6.2.3]
M1R53_03655: toprim domain-containing protein [K02316; EC 2.7.7.101]
M1R53_04705: DNA polymerase III subunit alpha [K02337; EC 2.7.7.7]
dnaN (M1R53_00010): DNA polymerase III subunit beta [K02338; EC 2.7.7.7]
holA (M1R53_05375): DNA polymerase III subunit delta [K02340; EC 2.7.7.7]
M1R53_06200: hypothetical protein [K02341; EC 2.7.7.7]
M1R53_05050: exonuclease domain-containing protein [K02342; EC 2.7.7.7]
dnaX (M1R53_06820): DNA polymerase III subunit gamma/tau [K02343; EC 2.7.7.7]
M1R53_03230: ribonuclease HII [K03470; EC 3.1.26.4]
M1R53_04150: PolC-type DNA polymerase III [K03763; EC 2.7.7.7]

Name of this pathway: DNA replication - Fenollaria massiliensis
KEGG pathway fms03030
Class: Genetic Information Processing > Replication and repair
